Organism: Brassica rapa
Source: MapMan bin assignment (PLAZA 5.0)

Genes assigned to this bin (1):
- BraA03t13531Z

MapMan bin: RNA processing > organelle machinery > RNA modification > C-to-U RNA editing > PPR-type RNA editing factor activities > RNA editing factor (MEF25)
Identifier: 16.11.3.3.4.30
Parent bin: RNA processing > organelle machinery > RNA modification > C-to-U RNA editing > PPR-type RNA editing factor activities
